Organism: Spirodela polyrhiza
Source: MapMan bin assignment (PLAZA 5.0)

FLS2-BAK1 flagellin receptor complex (5):
Spipo15G0004800, Spipo23G0016900, Spipo29G0024900, Spipo30G0008400, Spipo5G0036600

Protein kinase (1):
Spipo11G0038900

Protein kinase (3):
Spipo23G0016600 Spipo11G0056300 Spipo1G0025200

MapMan bin: External stimuli response > pathogen > pattern-triggered immunity (PTI) network > bacterial elicitor response
Identifier: 26.9.1.1
Parent bin: External stimuli response > pathogen > pattern-triggered immunity (PTI) network
Child terms with annotated genes: External stimuli response > pathogen > pattern-triggered immunity (PTI) network > bacterial elicitor response > FLS2-BAK1 flagellin receptor complex (5); External stimuli response > pathogen > pattern-triggered immunity (PTI) network > bacterial elicitor response > protein kinase (BSK1) (1); External stimuli response > pathogen > pattern-triggered immunity (PTI) network > bacterial elicitor response > protein kinase (PCRK) (3)
